# Lipid metabolism > glycerolipid biosynthesis > phosphatidylethanolamine > CDP-ethanolamine pathway > serine decarboxylase

Organism: Calamus simplicifolius
Source: MapMan bin assignment (PLAZA 5.0)

Genes assigned to this bin (1):
- CALSI_Maker00032563

Identifier: 5.2.4.1.1
Parent bin: Lipid metabolism > glycerolipid biosynthesis > phosphatidylethanolamine > CDP-ethanolamine pathway
